# Manes.16G034200 targets (part 2 of 2)

Organism: Manihot esculenta
Source: PlantRegMap
Method: promoter scan with the factor's binding motif, no further support

Genes with the motif in their promoter, continued:
Manes.01G193400, Manes.14G017100, Manes.17G113100, Manes.06G130700, Manes.16G098300, Manes.06G174800, Manes.17G106200, Manes.14G031800, Manes.04G051500, Manes.09G017800, Manes.16G129000, Manes.02G223200, Manes.12G126500, Manes.14G155600, Manes.03G040200, Manes.17G001600, Manes.17G046100, Manes.05G027000, Manes.05G147800, Manes.13G095200, Manes.01G163300, Manes.15G157300, Manes.03G105400, Manes.10G001300, Manes.17G081400,
Manes.04G097300, Manes.01G167900, Manes.01G130600, Manes.13G083500, Manes.05G151400, Manes.07G033800, Manes.17G066100, Manes.03G026600, Manes.11G125800, Manes.11G104400, Manes.17G056700, Manes.05G068400, Manes.04G041700, Manes.14G002900, Manes.14G102700, Manes.08G098200, Manes.04G008700, Manes.03G187000, Manes.02G161600, Manes.14G019800, Manes.05G167000, Manes.05G142900, Manes.11G160500, Manes.05G202300, Manes.18G095100,
Manes.14G082000, Manes.16G074800, Manes.12G102400, Manes.11G114600, Manes.04G004900, Manes.11G051400, Manes.10G006400, Manes.15G187600, Manes.17G025400, Manes.13G033200, Manes.16G118500, Manes.09G026800, Manes.15G143800, Manes.05G049900, Manes.01G272300, Manes.01G071500, Manes.02G116400, Manes.14G112700, Manes.04G024600, Manes.01G011400, Manes.08G114700, Manes.14G037000, Manes.05G010400, Manes.09G002000, Manes.S016700,
Manes.09G016600, Manes.17G035100, Manes.13G033300, Manes.03G039000, Manes.11G148300, Manes.06G139300, Manes.15G186500, Manes.15G105600, Manes.10G050900, Manes.11G095300, Manes.06G059500, Manes.03G061000, Manes.01G210700, Manes.15G073000, Manes.10G107200, Manes.06G027500, Manes.15G104900, Manes.03G185300, Manes.08G005100, Manes.04G136400, Manes.11G084600, Manes.04G001500, Manes.11G032000, Manes.02G141100, Manes.01G162800,
Manes.14G141000, Manes.06G115800, Manes.18G091100, Manes.05G142100, Manes.05G034900, Manes.07G007700, Manes.S075400, Manes.11G110100, Manes.09G084500, Manes.12G155300, Manes.09G081700, Manes.17G072300, Manes.01G028100, Manes.14G011700, Manes.02G003300, Manes.06G163600, Manes.18G057300, Manes.05G108300, Manes.07G112200, Manes.08G013300, Manes.11G080500, Manes.14G088200, Manes.12G059400, Manes.02G148100, Manes.03G080600,
Manes.11G143000, Manes.08G170400, Manes.11G134100, Manes.03G202800, Manes.15G070500, Manes.01G005000, Manes.17G024800, Manes.16G031000, Manes.01G185900, Manes.08G071800, Manes.14G121400, Manes.16G083800, Manes.06G172500, Manes.15G179500, Manes.02G073400, Manes.18G013800, Manes.10G123300, Manes.09G009500, Manes.02G036400, Manes.06G002900, Manes.15G193100, Manes.10G082900, Manes.11G020900, Manes.09G035700, Manes.07G034000,
Manes.16G028500, Manes.01G184500, Manes.11G045100, Manes.11G148800, Manes.01G089600, Manes.14G109800, Manes.10G108200, Manes.12G146700, Manes.13G105100, Manes.11G085100, Manes.15G156000, Manes.01G091900, Manes.01G107600, Manes.08G003400, Manes.12G113100, Manes.12G114300, Manes.04G106200, Manes.17G019100, Manes.13G045200, Manes.13G004700, Manes.15G049700, Manes.16G062700, Manes.15G041100, Manes.S003800, Manes.06G178200,
Manes.06G089600, Manes.16G125000, Manes.04G047000, Manes.S016300, Manes.01G185000, Manes.07G015000, Manes.07G011500, Manes.18G008400, Manes.05G006300, Manes.18G133600, Manes.S090200, Manes.09G159600, Manes.18G129000, Manes.11G032400, Manes.11G111600, Manes.02G091000, Manes.10G090700, Manes.S109900, Manes.13G020900, Manes.04G066200, Manes.02G215400, Manes.13G081100, Manes.15G111600, Manes.13G063400, Manes.03G018100,
Manes.15G018800, Manes.18G041400, Manes.08G159600, Manes.04G035400, Manes.11G057400, Manes.01G073400, Manes.S025800, Manes.01G061800, Manes.12G136400, Manes.17G076900, Manes.10G061400, Manes.16G110900, Manes.12G095900, Manes.03G210300, Manes.04G159400, Manes.09G026600, Manes.07G088000, Manes.S036900, Manes.10G153800, Manes.07G055200, Manes.05G059500, Manes.S071000, Manes.12G123500, Manes.10G047000, Manes.02G116100,
Manes.02G092000, Manes.13G138200, Manes.13G084900, Manes.01G148100, Manes.07G102200, Manes.02G192700, Manes.08G130500, Manes.14G168500, Manes.12G023100, Manes.08G080400, Manes.15G046300, Manes.08G082300, Manes.02G138800, Manes.07G042300, Manes.06G160600, Manes.02G102900, Manes.01G231600, Manes.01G074600, Manes.08G143400, Manes.07G130700, Manes.01G258100, Manes.12G007000, Manes.13G089000, Manes.01G042400, Manes.17G026400,
Manes.05G142800, Manes.10G131800, Manes.17G116300, Manes.03G113100, Manes.15G161500, Manes.04G078500, Manes.11G057800, Manes.03G190800, Manes.09G090500, Manes.06G163400, Manes.01G064000, Manes.01G071100, Manes.15G055600, Manes.06G155900, Manes.18G005000, Manes.12G026300, Manes.05G007100, Manes.18G121300, Manes.03G147600, Manes.02G186100, Manes.05G103500, Manes.18G056300, Manes.06G141400, Manes.15G095100, Manes.08G062200,
Manes.18G103700, Manes.09G046000, Manes.14G096000, Manes.06G003800, Manes.01G157900, Manes.05G068800, Manes.12G152200, Manes.16G028200, Manes.05G019100, Manes.11G159900, Manes.13G044600, Manes.08G018900, Manes.18G101500, Manes.13G076500, Manes.08G132200, Manes.S017600, Manes.08G068900, Manes.10G036700, Manes.07G054800, Manes.08G141800, Manes.05G082400, Manes.01G095100, Manes.05G059100, Manes.13G153500, Manes.02G123000,
Manes.01G031300, Manes.17G045200, Manes.02G032100, Manes.16G083500, Manes.01G015200, Manes.05G030200, Manes.16G084700, Manes.11G116000, Manes.15G104200, Manes.02G113700, Manes.05G169500, Manes.09G177800, Manes.12G005500, Manes.03G023000, Manes.18G114000, Manes.02G221600, Manes.06G060500, Manes.05G040400, Manes.04G147900, Manes.16G033600, Manes.08G095700, Manes.09G068200, Manes.13G090900, Manes.02G125900, Manes.15G097600,
Manes.07G113500, Manes.01G187400, Manes.12G118500, Manes.15G046100, Manes.01G020800, Manes.13G041000, Manes.06G048700, Manes.05G043400, Manes.03G110700, Manes.02G122000, Manes.15G090900, Manes.18G119800, Manes.05G125900, Manes.13G043800, Manes.15G172200, Manes.01G150300, Manes.01G068200, Manes.S094600, Manes.17G118900, Manes.03G108200, Manes.16G122900, Manes.12G120100, Manes.05G193300, Manes.08G108400, Manes.14G107500,
Manes.06G120700, Manes.11G019800, Manes.06G001500, Manes.09G021300, Manes.07G055400, Manes.14G084500, Manes.13G135100, Manes.01G029000, Manes.16G030700, Manes.15G141000, Manes.08G001900, Manes.03G123600, Manes.02G082300, Manes.05G071100, Manes.10G017100, Manes.16G103800, Manes.18G083700, Manes.17G027600, Manes.03G142600, Manes.05G002800, Manes.S065700, Manes.02G186800, Manes.03G097400, Manes.01G181300, Manes.03G000900,
Manes.15G185400, Manes.01G029400, Manes.09G106200, Manes.03G003200, Manes.10G151600, Manes.03G044500, Manes.11G125600, Manes.01G123000, Manes.04G114900, Manes.11G162900, Manes.11G152600, Manes.04G144100, Manes.13G034400, Manes.04G155500, Manes.04G049800, Manes.04G028700, Manes.01G018100, Manes.18G045400, Manes.18G093100, Manes.01G066800, Manes.04G117500, Manes.09G048600, Manes.17G006900, Manes.13G087800, Manes.S103600,
Manes.10G072200, Manes.14G090100, Manes.06G039700, Manes.07G018600, Manes.11G044000, Manes.01G240700, Manes.14G029700, Manes.15G098200, Manes.06G102200, Manes.08G036300, Manes.10G057600, Manes.04G059900, Manes.12G136800, Manes.13G073100, Manes.13G123500, Manes.09G085100, Manes.18G085300, Manes.18G016200, Manes.14G087500, Manes.17G090900, Manes.13G034100, Manes.09G158800, Manes.15G101500, Manes.11G130200, Manes.03G096800,
Manes.14G040600, Manes.11G118000, Manes.04G157300, Manes.07G002600, Manes.11G001900, Manes.14G042100, Manes.02G067100, Manes.06G054100, Manes.11G108800, Manes.10G059400, Manes.17G039500, Manes.03G130900, Manes.01G253000, Manes.04G129800, Manes.14G150700, Manes.04G048400, Manes.02G092800, Manes.07G114900, Manes.02G023200, Manes.06G113600, Manes.01G040200, Manes.05G093200, Manes.06G078800, Manes.S066200, Manes.05G087700,
Manes.16G090700, Manes.16G091600, Manes.S046000, Manes.03G149700, Manes.11G056000, Manes.05G013900, Manes.03G197100, Manes.S071100, Manes.09G085200, Manes.09G021600, Manes.08G109300, Manes.04G099300, Manes.16G107400, Manes.03G073100, Manes.12G146300, Manes.09G021900, Manes.01G222600, Manes.05G052600, Manes.01G203300, Manes.17G081300, Manes.08G172100, Manes.01G192600, Manes.08G072700, Manes.17G076600, Manes.15G079100,
Manes.14G110000, Manes.17G052800, Manes.11G008600, Manes.11G156800, Manes.07G007100, Manes.13G081300, Manes.01G244200, Manes.04G031100, Manes.12G058800, Manes.16G114400, Manes.18G001000, Manes.18G081400, Manes.18G094200, Manes.07G046900, Manes.18G021600, Manes.06G067900, Manes.18G121000, Manes.15G111700, Manes.15G014500, Manes.12G152900, Manes.04G051000, Manes.04G163700, Manes.06G153300, Manes.03G018800, Manes.03G020200,
Manes.18G014600, Manes.18G018400, Manes.09G120500, Manes.06G071200, Manes.14G088100, Manes.S028700, Manes.08G007500, Manes.12G048100, Manes.15G123200, Manes.09G011100, Manes.15G112600, Manes.04G123800, Manes.11G125300, Manes.02G024600, Manes.14G035900, Manes.08G146300, Manes.04G112200, Manes.03G178100, Manes.18G019200, Manes.05G128800, Manes.04G146600, Manes.17G063900, Manes.09G154700, Manes.02G116000, Manes.10G061500,
Manes.05G005900, Manes.16G042700, Manes.15G049500, Manes.17G112100, Manes.08G035600, Manes.06G046100, Manes.06G128300, Manes.11G068800, Manes.08G117700, Manes.18G112300, Manes.10G119500, Manes.02G115900, Manes.05G143100, Manes.10G133000, Manes.03G175100, Manes.11G110200, Manes.10G011800, Manes.16G051100, Manes.01G202300, Manes.07G023400, Manes.05G052500, Manes.12G141900, Manes.11G142000, Manes.18G055500, Manes.07G104400,
Manes.05G128400, Manes.11G141000, Manes.17G096100, Manes.02G154800, Manes.11G037600, Manes.03G070100, Manes.13G006200, Manes.06G065200, Manes.11G165000, Manes.11G100100, Manes.06G022800, Manes.15G079700, Manes.11G000900, Manes.08G086300, Manes.01G107000, Manes.11G064400, Manes.01G252400, Manes.08G044100, Manes.04G137600, Manes.01G113200, Manes.10G116800, Manes.18G065700, Manes.18G030900, Manes.03G042900, Manes.13G021100,
Manes.S027400, Manes.01G077300, Manes.03G071900, Manes.14G024900, Manes.07G018900, Manes.13G013800, Manes.09G025400, Manes.12G006000, Manes.07G042000, Manes.01G228700, Manes.17G101500, Manes.11G081400, Manes.16G078800, Manes.14G134600, Manes.06G070600, Manes.04G012100, Manes.06G035300, Manes.08G102500, Manes.04G024000, Manes.18G051900, Manes.01G219800, Manes.08G092700, Manes.08G145100, Manes.16G044700, Manes.03G160200,
Manes.01G134400, Manes.06G085700, Manes.12G005700, Manes.04G046100, Manes.05G114100, Manes.14G114400, Manes.15G164000, Manes.01G208300, Manes.07G010400, Manes.03G142900, Manes.01G212400, Manes.12G126200, Manes.03G140500, Manes.11G160800, Manes.09G051700, Manes.01G174600, Manes.04G045000, Manes.02G008100, Manes.14G063100, Manes.18G079200, Manes.12G154700, Manes.05G101200, Manes.16G105800, Manes.12G103800, Manes.02G192300,
Manes.02G052600, Manes.02G080100, Manes.11G100400, Manes.02G146200, Manes.01G012800, Manes.07G028000, Manes.18G080200, Manes.04G040600, Manes.07G132900, Manes.08G093600, Manes.14G021100, Manes.01G029700, Manes.17G047400, Manes.S078700, Manes.07G121600, Manes.05G073000, Manes.07G020700, Manes.01G172800, Manes.02G195500, Manes.08G061500, Manes.06G097300, Manes.16G082000, Manes.04G082600, Manes.06G148700, Manes.08G170100,
Manes.18G118500, Manes.07G031700, Manes.03G059100, Manes.01G067600, Manes.08G166500, Manes.11G162400, Manes.11G125200, Manes.16G124700, Manes.01G153800, Manes.14G095200, Manes.09G106700, Manes.05G165400, Manes.04G039700, Manes.05G178400, Manes.13G047900, Manes.05G166600, Manes.03G100100, Manes.16G086300, Manes.01G274100, Manes.17G077500, Manes.06G154000, Manes.11G103300, Manes.05G075300, Manes.16G060700, Manes.09G144100,
Manes.15G053300, Manes.08G073800, Manes.06G048200, Manes.02G172800, Manes.07G123100, Manes.06G166600, Manes.15G043100, Manes.17G118100, Manes.11G123300, Manes.S071700, Manes.10G120100, Manes.01G088400, Manes.18G069100, Manes.08G021100, Manes.04G077300, Manes.05G090700, Manes.15G064800, Manes.11G158700, Manes.18G090600, Manes.01G229100, Manes.09G117300, Manes.12G056300, Manes.11G058400, Manes.08G108200, Manes.05G145100,
Manes.01G152100, Manes.08G120400, Manes.05G099200, Manes.05G092400, Manes.18G105700, Manes.05G188400, Manes.01G002300, Manes.15G070600, Manes.05G158700, Manes.03G007200, Manes.02G208200, Manes.18G140900, Manes.08G106200, Manes.05G060000, Manes.08G173800, Manes.05G009500, Manes.01G196900, Manes.01G071000, Manes.12G136100, Manes.18G007200, Manes.03G114100, Manes.04G058700, Manes.15G175100, Manes.05G203500, Manes.09G145300,
Manes.18G043600, Manes.04G126700, Manes.08G111300, Manes.S068500, Manes.09G097200, Manes.06G052600, Manes.07G051500, Manes.17G087400, Manes.03G106400, Manes.13G040600, Manes.02G017600, Manes.08G089500, Manes.06G148400, Manes.06G129400, Manes.12G080400, Manes.03G137500, Manes.17G077100, Manes.09G148500, Manes.16G043800, Manes.11G120500, Manes.02G071100, Manes.05G054000, Manes.03G158000, Manes.08G104700, Manes.02G204000,
Manes.04G078700, Manes.07G033500, Manes.09G008500, Manes.05G180600, Manes.10G060600, Manes.12G104700, Manes.09G063400, Manes.15G058600, Manes.03G038600, Manes.01G217100, Manes.01G134000, Manes.14G100400, Manes.05G065100, Manes.10G020300, Manes.12G094500, Manes.08G148100, Manes.09G176200, Manes.17G100500, Manes.17G115900, Manes.09G040900, Manes.01G097600, Manes.02G118400, Manes.03G067800, Manes.15G152700, Manes.11G053600,
Manes.12G118700, Manes.10G117700, Manes.11G006400, Manes.01G239500, Manes.12G027700, Manes.03G018500, Manes.02G153000, Manes.06G130400, Manes.09G002200, Manes.06G096300, Manes.12G116600, Manes.10G073200, Manes.11G047600, Manes.13G041400, Manes.10G072000, Manes.01G189400, Manes.05G098300, Manes.06G148600, Manes.13G135600, Manes.12G030900, Manes.06G066900, Manes.15G042400, Manes.11G156300, Manes.07G005400, Manes.18G071900,
Manes.17G015300, Manes.15G087200, Manes.03G086800, Manes.08G166600, Manes.13G133400, Manes.06G143200, Manes.06G041600, Manes.13G097900, Manes.14G154200, Manes.05G132700, Manes.01G099200, Manes.03G071200, Manes.01G224500, Manes.02G209500, Manes.12G144400, Manes.15G018600, Manes.08G073400, Manes.18G086000, Manes.01G015400, Manes.18G056700, Manes.13G132100, Manes.16G072300, Manes.05G053900, Manes.13G150200, Manes.15G167000,
Manes.18G113700, Manes.06G073400, Manes.S020700, Manes.11G062000, Manes.08G110700, Manes.13G088900, Manes.15G128800, Manes.14G141100, Manes.06G161300, Manes.03G043100, Manes.16G094400, Manes.08G165800, Manes.11G096500, Manes.04G041800, Manes.03G010900, Manes.02G116200, Manes.04G052500, Manes.05G025800, Manes.05G043800, Manes.12G099700, Manes.09G136000, Manes.04G135200, Manes.16G034400, Manes.16G081400, Manes.01G088200,
Manes.10G061600, Manes.05G007300, Manes.12G153300, Manes.02G170200, Manes.12G009600, Manes.17G069400, Manes.02G084700, Manes.08G089900, Manes.11G036600, Manes.14G005000, Manes.06G110300, Manes.01G207200, Manes.13G081400, Manes.09G146900, Manes.05G029000, Manes.14G118600, Manes.01G089900, Manes.01G045800, Manes.13G098300, Manes.04G015400, Manes.12G008400, Manes.08G016000, Manes.18G078600, Manes.07G049200, Manes.09G042800,
Manes.15G097700, Manes.13G073000, Manes.11G143800, Manes.10G102900, Manes.02G065800, Manes.02G093400, Manes.01G228300, Manes.05G117100, Manes.15G124100, Manes.06G172100, Manes.07G093400, Manes.14G102500, Manes.01G089700, Manes.02G007300, Manes.14G038400, Manes.06G146800, Manes.03G180400, Manes.01G178200, Manes.01G065900, Manes.14G076000, Manes.05G163100, Manes.01G171700, Manes.05G190000, Manes.01G084700, Manes.01G192000,
Manes.04G160900, Manes.07G074600, Manes.04G027800, Manes.02G094500, Manes.08G081700, Manes.S080300, Manes.02G157200, Manes.02G166400, Manes.12G138600, Manes.01G210100, Manes.13G024900, Manes.15G107800, Manes.12G081000, Manes.14G025000, Manes.16G118900, Manes.09G137500, Manes.08G077500, Manes.09G021500, Manes.S074100, Manes.01G267300, Manes.04G087900, Manes.08G058900, Manes.03G016900, Manes.14G053600, Manes.10G032600,
Manes.10G136500, Manes.05G058600, Manes.16G063900, Manes.03G189500, Manes.06G150700, Manes.13G063900, Manes.01G082800, Manes.05G089500, Manes.01G241400, Manes.13G120800, Manes.15G108000, Manes.09G073800, Manes.11G079000, Manes.09G092400, Manes.01G165800, Manes.01G275100, Manes.05G053700, Manes.08G008600, Manes.10G112600, Manes.18G062600, Manes.05G084000, Manes.04G055500, Manes.S066400, Manes.16G028700, Manes.04G065000,
Manes.16G035600, Manes.15G015200, Manes.18G047400, Manes.07G125500, Manes.07G093900, Manes.09G039500, Manes.11G001100, Manes.15G133400, Manes.05G148100, Manes.01G080200, Manes.S049600, Manes.15G048000, Manes.S026300, Manes.09G111200, Manes.04G038100, Manes.05G153800, Manes.11G116900, Manes.07G043300, Manes.15G144500, Manes.14G142900, Manes.13G133700, Manes.06G025600, Manes.09G106300, Manes.10G063000, Manes.13G100700,
Manes.01G203400, Manes.03G194900, Manes.06G090300, Manes.17G053600, Manes.08G059200, Manes.08G051400, Manes.03G134300, Manes.09G035000, Manes.10G041400, Manes.10G115300, Manes.01G213200, Manes.17G020900, Manes.13G135500, Manes.03G071400, Manes.17G048400, Manes.16G001700, Manes.12G059800, Manes.01G203600, Manes.15G166600, Manes.15G038000, Manes.S090600, Manes.01G021400, Manes.11G073600, Manes.16G105600, Manes.07G011800,
Manes.09G112500, Manes.02G225600, Manes.01G117500, Manes.01G219900, Manes.05G159000, Manes.16G113400, Manes.01G262300, Manes.12G141800, Manes.04G106400, Manes.12G041500, Manes.12G158500, Manes.05G021000, Manes.17G038600, Manes.18G080000, Manes.01G164800, Manes.05G046000, Manes.17G009400, Manes.03G102600, Manes.05G113300, Manes.01G084000, Manes.12G047500, Manes.05G125800, Manes.08G149000, Manes.16G064100, Manes.02G120700,
Manes.14G105000, Manes.01G177300, Manes.15G089600, Manes.01G270800, Manes.15G038300, Manes.07G079300, Manes.12G023700, Manes.14G153500, Manes.08G173400, Manes.02G117800, Manes.02G198600, Manes.09G111800, Manes.08G049900, Manes.07G082700, Manes.09G038100, Manes.S051500, Manes.16G049300, Manes.11G091100, Manes.02G004000, Manes.03G181300, Manes.01G268100, Manes.S091200, Manes.01G109500, Manes.S050300, Manes.01G210800,
Manes.06G064500, Manes.05G204400, Manes.07G004500, Manes.01G012100, Manes.14G117600, Manes.12G092700, Manes.17G053200, Manes.12G140800, Manes.16G087400, Manes.18G003200, Manes.01G228800, Manes.18G032200, Manes.01G059000, Manes.15G126000, Manes.01G099300, Manes.18G058500, Manes.14G150500, Manes.08G158100, Manes.02G075000, Manes.05G025100, Manes.05G067500, Manes.09G136500, Manes.12G101800, Manes.09G170800, Manes.16G109800,
Manes.08G093400, Manes.05G088000, Manes.18G110900, Manes.S057300, Manes.S107800, Manes.03G003900, Manes.09G122900, Manes.01G229400, Manes.09G166600, Manes.08G001800, Manes.08G174200, Manes.17G067400, Manes.08G010000, Manes.15G151500, Manes.08G130200, Manes.S013700, Manes.09G020100, Manes.15G152500, Manes.15G172000, Manes.02G094300, Manes.01G264800, Manes.16G107300, Manes.15G098000, Manes.06G062700, Manes.02G164500,
Manes.12G036700, Manes.09G146100, Manes.03G091000, Manes.13G055800, Manes.08G002500, Manes.07G081400, Manes.12G142900, Manes.18G024900, Manes.15G067300, Manes.12G131000, Manes.01G131400, Manes.12G026400, Manes.14G002000, Manes.02G006100, Manes.03G187400, Manes.12G068900, Manes.03G167700, Manes.16G001800, Manes.08G151000, Manes.03G020800, Manes.02G015200, Manes.07G038300, Manes.05G173700, Manes.08G154000, Manes.11G069000,
Manes.18G110800, Manes.18G108100, Manes.06G034700, Manes.12G092000, Manes.01G205200, Manes.09G025300, Manes.02G159800, Manes.18G058200, Manes.08G004800, Manes.18G052100
